Lipoprotein biosynthesis (diacylglyceryl transfer) in Spirosoma aureum

Class: Protein modification. Proteins placed by automatic annotation (unreviewed entries).

Member: phosphatidylglycerol--prolipoprotein diacylglyceryl transferase (EC 2.5.1.145). Genes: lgt (G8759_12460, A0A6G9ALN3), lgt (G8759_14600, A0A6G9ANA4), lgt (G8759_16010, A0A6G9ANN4)
  L-cysteinyl-[prolipoprotein] + a 1,2-diacyl-sn-glycero-3-phospho-(1'-sn-glycerol) = an S-1,2-diacyl-sn-glyceryl-L-cysteinyl-[prolipoprotein] + sn-glycerol 1-phosphate + H(+) [RHEA:56712]
